Pathway: Thiamine metabolism - Caprimulgus europaeus (Eurasian nightjar)
KEGG pathway ceur00730
Organism: Caprimulgus europaeus (Eurasian nightjar)
Projected from a reference pathway through KEGG orthologs, so not all of it need apply to this organism.
Only part of this genome's gene assignments is listed here.
Class: Metabolism > Metabolism of cofactors and vitamins

Reactions:
Thiamine => Thiamin diphosphate. ATP + Thiamine <=> AMP + Thiamin diphosphate (R00619, EC 2.7.6.2). Catalysed by thiamine pyrophosphokinase: TPK1 (306720583).
